Dectin-2 family

Organism: Canis familiaris
Source: Reactome R-CFA-5621480

Inferred computationally, by protein orthology, from the curated human pathway; names of forms and residue numbers follow that pathway's proteins.

Evidence (PubMed): 19521399, 19665392, 23606632

Parent pathway: C-type lectin receptors (CLRs)

Steps, following the curated links (steps without a link are placed after those that make their inputs):

Step 1: CLEC4E binds alpha-mannan and trehalose-6-6'-dimycolate
Equation: CLEC4E:FCER1G dimer + TDM,alpha-mannan → CLEC4E:FCER1G dimer:TDM,alpha-mannan
Location: plasma membrane
Where:
  CLEC4E:FCER1G dimer = complex of FCERIG dimer, LOC611538
  FCERIG dimer = complex of 2 FCER1G
  TDM,alpha-mannan = any of TDM, mannan
  TDM = trehalose 6,6'-dimycolate
  CLEC4E:FCER1G dimer:TDM,alpha-mannan = complex of CLEC4E:FCER1G dimer, TDM,alpha-mannan
Evidence (PubMed): 20164423, 10528209, 18490740, 19665392, 19171887, 18776906
Next: step 2

Step 2: LYN and FYN phosphorylate FCER1G in CLEC6A:FCERG and CLEC4E:FCERG
Equation: CLEC4E:FCER1G dimer:TDM,alpha-mannan [plasma membrane] + 2 ATP [cytosol] → CLEC4E:p-Y65,Y76-FCER1G dimer:TDM,alpha-mannan [plasma membrane] + 2 ADP [cytosol]
Catalysed by: FYN, LYN [cytosol], protein tyrosine kinase activity (EC 2.7.10.2)
Where:
  CLEC4E:p-Y65,Y76-FCER1G dimer:TDM,alpha-mannan = complex of TDM,alpha-mannan, CLEC4E:p-Y65,Y76-FCER1G dimer
  CLEC4E:p-Y65,Y76-FCER1G dimer = complex of p-Y65,Y76-FCER1G dimer, LOC611538
  p-Y65,Y76-FCER1G dimer = complex of 2 phospho-FCER1G
  phospho-FCER1G: with O4'-phospho-L-tyrosine at 65, O4'-phospho-L-tyrosine at 76
  FYN, LYN = any of FYN, LYN
Evidence (PubMed): 17050534, 11110698, 18776906
Next: step 3

Step 3: SYK binds to p-Y65,Y76-FCER1G
Equation: CLEC4E:p-Y65,Y76-FCER1G dimer:TDM,alpha-mannan [plasma membrane] + SYK [cytosol] → pathogens:CLEC6A,CLEC4E:p-Y65,Y76-FCER1G dimer:SYK [plasma membrane]
Where:
  pathogens:CLEC6A,CLEC4E:p-Y65,Y76-FCER1G dimer:SYK = complex of CLEC4E:p-Y65,Y76-FCER1G dimer:TDM,alpha-mannan, SYK
Evidence (PubMed): 17050534, 18776906, 23606632
Next: step 4

Step 4: SYK autophosphorylates
Equation: pathogens:CLEC6A,CLEC4E:p-Y65,Y76-FCER1G dimer:SYK [plasma membrane] + 6 ATP [cytosol] → pathogens:CLEC6A,CLEC4E:p-Y65,Y76-FCER1G dimer:p-6Y-SYK [plasma membrane] + 6 ADP [cytosol]
Catalysed by: pathogens:CLEC6A,CLEC4E:p-Y65,Y76-FCER1G dimer:SYK [plasma membrane], protein tyrosine kinase activity (active unit: p-6Y-SYK) (EC 2.7.10.2)
Where:
  pathogens:CLEC6A,CLEC4E:p-Y65,Y76-FCER1G dimer:p-6Y-SYK = complex of CLEC4E:p-Y65,Y76-FCER1G dimer:TDM,alpha-mannan, p-6Y-SYK
  p-6Y-SYK: with O4'-phospho-L-tyrosine at 348, O4'-phospho-L-tyrosine at 352, O4'-phospho-L-tyrosine at 525, O4'-phospho-L-tyrosine at 526, O4'-phospho-L-tyrosine at 131, O4'-phospho-L-tyrosine at 323
Evidence (PubMed): 9857068, 11481033, 18818202, 9042338, 12417718

Step 5: SYK phosphorylates PLCG2 in p-6Y-SYK:p-Y65,Y76-FCER1G:PLCG2
Equation: 2 ATP [cytosol] + pathogens:CLEC6A,CLEC4E:p-Y65,Y76-FCER1G dimer:p-6Y-SYK:PLCG2 [plasma membrane] → pathogens:CLEC6A,CLEC4E:p-Y65,Y76-FCER1G dimer:p-6Y-SYK:p-Y753,Y759-PLCG2 [plasma membrane] + 2 ADP [cytosol]
Catalysed by: pathogens:CLEC6A,CLEC4E:p-Y65,Y76-FCER1G dimer:p-6Y-SYK:PLCG2 [plasma membrane], protein tyrosine kinase activity (active unit: p-6Y-SYK) (EC 2.7.10.2)
Where:
  pathogens:CLEC6A,CLEC4E:p-Y65,Y76-FCER1G dimer:p-6Y-SYK:PLCG2 = complex of PLCG2, pathogens:CLEC6A,CLEC4E:p-Y65,Y76-FCER1G dimer:p-6Y-SYK
  pathogens:CLEC6A,CLEC4E:p-Y65,Y76-FCER1G dimer:p-6Y-SYK:p-Y753,Y759-PLCG2 = complex of phospho-PLCG2 {O4'-phospho-L-tyrosine at 753, O4'-phospho-L-tyrosine at 759}, pathogens:CLEC6A,CLEC4E:p-Y65,Y76-FCER1G dimer:p-6Y-SYK
Evidence (PubMed): 14656219, 22041900
Next: step 6

Step 6: PLCG2 translocates from cytosol to plasma membrane
Equation: pathogens:CLEC6A,CLEC4E:p-Y65,Y76-FCER1G dimer:p-6Y-SYK:p-Y753,Y759-PLCG2 → phospho-PLCG2 {O4'-phospho-L-tyrosine at 753, O4'-phospho-L-tyrosine at 759} + pathogens:CLEC6A,CLEC4E:p-Y65,Y76-FCER1G dimer:p-6Y-SYK
Location: plasma membrane
Evidence (PubMed): 8972730, 11606584, 11395409

Step 7: CLEC4D binds mycobacterial trehalose-6,6'-dimycolate (TDM)
Equation: CLEC4D:FCER1G dimer + TDM → CLEC4D:FCER1G dimer:TDM
Location: plasma membrane
Where:
  CLEC4D:FCER1G dimer = complex of FCERIG dimer, CLEC4D (LOC611536)
  CLEC4D:FCER1G dimer:TDM = complex of CLEC4D:FCER1G dimer, TDM
Evidence (PubMed): 23602766

Genes (7): FCER1G, FYN, LOC611536, LOC611538, LYN, PLCG2, SYK